Aromatic Compounds Degradation, B Ketoadipate pathway in Thauera humireducens SgZ 1
Subsystem of EMBL GEMs Thauera humireducens SgZ 1, a genome-scale metabolic model of Thauera humireducens SgZ 1. It holds 11 reactions and 6 genes.
The model file names no subsystems; reactions are grouped by the subsystem or pathway that their identifiers have in BiGG, VMH, KEGG or MetaCyc, so a group may be only a fragment of its pathway.

reaction | equation | compartment | EC | gene rule | PMID
4HBHYOX: 4 hydroxybenzoate NADPHoxygen oxidoreductase  3 hydroxylating | 4-Hydroxybenzoate + H+ + Nicotinamide adenine dinucleotide phosphate - reduced + O2 -> H2O + Nicotinamide adenine dinucleotide phosphate + 3,4-Dihydroxybenzoate | cytosol | 1.14.13.33 | WP_048707890.1 | -
PCADYOX: Protocatechuate 3 4 dioxygenase | O2 + 3,4-Dihydroxybenzoate -> 2 H+ + Cis,cis-Butadiene-1,2,4-tricarboxylate | cytosol | 1.13.11.3 | - | -
MUCCY_kt: MUCCY kt | H+ + Cis,cis-Butadiene-1,2,4-tricarboxylate -> 4-Carboxymuconolactone | cytosol | 5.5.1.2 | - | -
4CMLCL_kt: 4CMLCL kt | H+ + 4-Carboxymuconolactone -> CO2 + 5-Oxo-4,5-dihydrofuran-2-acetate | cytosol | 4.1.1.44 | - | -
OXOAEL: 3-oxoadipate enol-lactone hydrolase | H2O + 5-Oxo-4,5-dihydrofuran-2-acetate -> H+ + 3-Oxoadipate | cytosol | 3.1.1.24 | WP_048709189.1 or WP_048710421.1 | -
3OADPCOAT: 3-oxoadipate CoA-transferase | Succinyl-CoA + 3-Oxoadipate -> 3-Oxoadipyl-CoA + Succinate | cytosol | 2.8.3.6 | - | -
BZ12DOX: Benzoate 1,2-dioxygenase | H+ + Nicotinamide adenine dinucleotide - reduced + O2 + Benzoate -> Nicotinamide adenine dinucleotide + Cis-1,2-Dihydroxycyclohexa-3,5-diene-1-carboxylate | cytosol | 1.14.12.10 | - | -
BZDIOLDH: 1,2-dihydrodihydroxybenzoate dehydrogenase | Nicotinamide adenine dinucleotide + Cis-1,2-Dihydroxycyclohexa-3,5-diene-1-carboxylate -> CO2 + Nicotinamide adenine dinucleotide - reduced + Catechol | cytosol | 1.3.1.25 | WP_048704968.1 | -
DHSKDH: Dehydroshikimate dehydratase | 3-Dehydroshikimate -> H2O + 3,4-Dihydroxybenzoate | cytosol | 4.2.1.118 | WP_004260018.1 | -
VNDH: VanillinNAD oxidoreductase | H2O + Nicotinamide adenine dinucleotide + Vanillin -> 2 H+ + Nicotinamide adenine dinucleotide - reduced + Vanillate | cytosol | 1.2.1.67 | WP_048707731.1 | -
VNTDM: Vanillateoxygen oxidoreductase  demethylating | H+ + Nicotinamide adenine dinucleotide - reduced + O2 + Vanillate -> Formaldehyde + H2O + Nicotinamide adenine dinucleotide + 3,4-Dihydroxybenzoate | cytosol | 1.14.13.82 | - | -

Genes: WP_048707890.1, WP_048704968.1, WP_004260018.1, WP_048709189.1, WP_048710421.1, WP_048707731.1